Protoporphyrin-IX biosynthesis in Reichenbachiella faecimaris

Class: Porphyrin-containing compound metabolism. Proteins placed by automatic annotation (unreviewed entries).

Sub-pathway: 5-aminolevulinate from L-glutamyl-tRNA(Glu)
Step 1 of 2: glutamyl-tRNA reductase (EC 1.2.1.70). Genes: hemA (SAMN04488029_2304, A0A1W2GEF8)
  (S)-4-amino-5-oxopentanoate + tRNA(Glu) + NADP(+) = L-glutamyl-tRNA(Glu) + NADPH + H(+) [RHEA:12344]
Step 2 of 2: glutamate-1-semialdehyde 2,1-aminomutase (EC 5.4.3.8). Genes: hemL (SAMN04488029_3338, A0A1W2GKX3)
  (S)-4-amino-5-oxopentanoate = 5-aminolevulinate [RHEA:14265]

Sub-pathway: coproporphyrinogen-III from 5-aminolevulinate
Step 1 of 4: porphobilinogen synthase (EC 4.2.1.24). Genes: SAMN04488029_2412 (A0A1W2GFV2)
  2 5-aminolevulinate = porphobilinogen + 2 H2O + H(+) [RHEA:24064]
Step 4 of 4: uroporphyrinogen decarboxylase (EC 4.1.1.37). Genes: hemE (SAMN04488029_0602, A0A1W2G6F2)
  uroporphyrinogen III + 4 H(+) = coproporphyrinogen III + 4 CO2 [RHEA:19865]

Sub-pathway: protoporphyrinogen-IX from coproporphyrinogen-III (AdoMet route)
Step 1 of 1: coproporphyrinogen dehydrogenase (EC 1.3.98.3). Genes: SAMN04488029_0296 (A0A1W2G6I3)
  coproporphyrinogen III + 2 S-adenosyl-L-methionine = protoporphyrinogen IX + 2 5'-deoxyadenosine + 2 L-methionine + 2 CO2 [RHEA:15425]

Sub-pathway: protoporphyrin-IX from protoporphyrinogen-IX
Step 1 of 1. Genes: SAMN04488029_0446 (A0A1W2G726)
  protoporphyrinogen IX + 3 A = protoporphyrin IX + 3 AH2 [RHEA:62000]
